# redox

Organism: Eucalyptus grandis
Source: MapMan bin assignment (MapMan 3, Phytozome 201)

Genes assigned to this bin (1):
- gulonate-gamma-lactone

Identifier: 21.1003
Parent bin: redox
